# RNA biosynthesis > transcriptional regulation > transcriptional repression > transcriptional repressor (TIE/SPL)

Organism: Solanum tuberosum
Source: MapMan bin assignment (PLAZA 5.0)

Genes assigned to this bin (7):
- LOC102581255 (uncharacterized LOC102581255)
- PGSC0003DMG400019281
- PGSC0003DMG400015376
- PGSC0003DMG400021274
- PGSC0003DMG400021273
- PGSC0003DMG400044967
- LOC102598300 (uncharacterized LOC102598300)

Identifier: 15.5.51.4
Parent bin: RNA biosynthesis > transcriptional regulation > transcriptional repression
